Pathway: Biotin metabolism - Veillonella rogosae
KEGG pathway vrg00780
Organism: Veillonella rogosae (Prokaryotes > Bacteria > other Bacillota > Veillonella)
Projected from a reference pathway through KEGG orthologs, so not all of it need apply to this organism.
Class: Metabolism > Metabolism of cofactors and vitamins

## Biotin biosynthesis, pimeloyl-ACP/CoA => biotin (module M00123, complete in this genome)
Step 1: Pimeloyl-[acyl-carrier protein] => 8-Amino-7-oxononanoate. Pimeloyl-[acyl-carrier protein] + L-Alanine <=> 8-Amino-7-oxononanoate + Acyl-carrier protein + CO2 (R10124, EC 2.3.1.47). Catalysed by 8-amino-7-oxononanoate synthase: bioF (OKW85_04435).
Step 2: New starting compound: Pimeloyl-CoA => 8-Amino-7-oxononanoate. Pimeloyl-CoA + L-Alanine <=> 8-Amino-7-oxononanoate + CoA + CO2 (R03210, EC 2.3.1.47). Catalysed by 8-amino-7-oxononanoate synthase: bioF.
Step 3: 8-Amino-7-oxononanoate => 7,8-Diaminononanoate. S-Adenosyl-L-methionine + 8-Amino-7-oxononanoate <=> S-Adenosyl-4-methylthio-2-oxobutanoate + 7,8-Diaminononanoate (R03231, EC 2.6.1.62). Catalysed by adenosylmethionine---8-amino-7-oxononanoate aminotransferase: bioA (OKW85_01265).
Step 4: 7,8-Diaminononanoate => Dethiobiotin. ATP + 7,8-Diaminononanoate + CO2 <=> ADP + Orthophosphate + Dethiobiotin (R03182, EC 6.3.3.3). Catalysed by dethiobiotin synthetase: bioD (OKW85_01260).
Step 5: Dethiobiotin => Biotin. Dethiobiotin + Sulfur donor + 2 S-Adenosyl-L-methionine + 2 e- + 2 H+ <=> Biotin + 2 L-Methionine + 2 5'-Deoxyadenosine (R01078, EC 2.8.1.6). Catalysed by biotin synthase: bioB (OKW85_01145), hydE (OKW85_00820).

## Pimeloyl-ACP biosynthesis, BioC-BioH pathway, malonyl-ACP => pimeloyl-ACP (module M00572, partly present)
Step 1: Malonyl-[acyl-carrier protein] => Malonyl-[acp] methyl ester. Reaction R09543. No gene is listed for this step.
Step 2: Malonyl-[acp] methyl ester => 3-Ketoglutaryl-[acp] methyl ester. Malonyl-[acp] methyl ester + Malonyl-[acyl-carrier protein] <=> 3-Ketoglutaryl-[acp] methyl ester + CO2 + Acyl-carrier protein (R10115, EC 2.3.1.179). Catalysed by 3-oxoacyl-[acyl-carrier-protein] synthase II: fabF (OKW85_05965).
Step 3: 3-Ketoglutaryl-[acp] methyl ester => 3-Hydroxyglutaryl-[acp] methyl ester. 3-Ketoglutaryl-[acp] methyl ester + NADPH + H+ <=> 3-Hydroxyglutaryl-[acp] methyl ester + NADP+ (R10116, EC 1.1.1.100). Catalysed by 3-oxoacyl-[acyl-carrier protein] reductase: fabG (OKW85_05980).
Step 4: 3-Hydroxyglutaryl-[acp] methyl ester => Enoylglutaryl-[acp] methyl ester. 3-Hydroxyglutaryl-[acp] methyl ester <=> Enoylglutaryl-[acp] methyl ester + H2O (R10117, EC 4.2.1.59). Catalysed by 3-hydroxyacyl-[acyl-carrier-protein] dehydratase: fabZ (OKW85_06815).
Step 5: Enoylglutaryl-[acp] methyl ester => Glutaryl-[acp] methyl ester. Reaction R10118. No gene is listed for this step.
Step 6: Glutaryl-[acp] methyl ester => 3-Ketopimeloyl-[acp] methyl ester. Glutaryl-[acp] methyl ester + Malonyl-[acyl-carrier protein] <=> 3-Ketopimeloyl-[acp] methyl ester + CO2 + Acyl-carrier protein (R10119, EC 2.3.1.179). Catalysed by 3-oxoacyl-[acyl-carrier-protein] synthase II: fabF.
Step 7: 3-Ketopimeloyl-[acp] methyl ester => 3-Hydroxypimeloyl-[acp] methyl ester. 3-Ketopimeloyl-[acp] methyl ester + NADPH + H+ <=> 3-Hydroxypimeloyl-[acp] methyl ester + NADP+ (R10120, EC 1.1.1.100). Catalysed by 3-oxoacyl-[acyl-carrier protein] reductase: fabG.
Step 8: 3-Hydroxypimeloyl-[acp] methyl ester => Enoylpimeloyl-[acp] methyl ester. 3-Hydroxypimeloyl-[acp] methyl ester <=> Enoylpimeloyl-[acp] methyl ester + H2O (R10121, EC 4.2.1.59). Catalysed by 3-hydroxyacyl-[acyl-carrier-protein] dehydratase: fabZ.
Step 9: Enoylpimeloyl-[acp] methyl ester => Pimeloyl-[acyl-carrier protein] methyl ester. Reaction R10122. No gene is listed for this step.
Step 10: Pimeloyl-[acyl-carrier protein] methyl ester => Pimeloyl-[acyl-carrier protein]. Reaction R09725. No gene is listed for this step.

## Further reactions
  Pimelate => Pimeloyl-CoA. ATP + Pimelate + CoA <=> AMP + Diphosphate + Pimeloyl-CoA (R03209, EC 6.2.1.14). Catalysed by 6-carboxyhexanoate--CoA ligase: OKW85_04430.
  8-Amino-7-(carboxyamino)nonanoate => Dethiobiotin. 8-Amino-7-(carboxyamino)nonanoate + ATP <=> Dethiobiotin + ADP + Orthophosphate (R12934, EC 6.3.3.3). Catalysed by dethiobiotin synthetase: bioD.
  Biotin => Biotinyl-5'-AMP. ATP + Biotin <=> Diphosphate + Biotinyl-5'-AMP (R01074, EC 6.3.4.15). Catalysed by BirA family transcriptional regulator, biotin operon repressor / biotin---[acetyl-CoA-carboxylase] ligase: OKW85_06960.
  Biotinyl-5'-AMP => Holo-[carboxylase]. Biotinyl-5'-AMP + Apo-[carboxylase] <=> AMP + Holo-[carboxylase] (R05145, EC 6.3.4.15). Catalysed by BirA family transcriptional regulator, biotin operon repressor / biotin---[acetyl-CoA-carboxylase] ligase: OKW85_06960.

## Modules complete in this genome
  Biotin biosynthesis, pimeloyl-ACP/CoA => biotin (M00123)
  Biotin biosynthesis, BioW pathway, pimelate => pimeloyl-CoA => biotin (M00577)
